Organism: Elaeis guineensis
Source: MapMan bin assignment (PLAZA 5.0)

Genes assigned to this bin (1):
- p5.00_sc00116_p0106

MapMan bin: Photosynthesis > photophosphorylation > ATP synthase complex > assembly > assembly factor (CGL160)
Identifier: 1.1.9.3.1
Parent bin: Photosynthesis > photophosphorylation > ATP synthase complex > assembly
